# TSPAN1
Organism: Canis lupus familiaris

Ligands in cell-cell communication lists:
1. MDK: listed by ConnectomeDB2025; inferred from the human pair; PMID 18851943